A KEGG organism pathway
Organism: Methanoculleus submarinus (Prokaryotes > Archaea > Methanobacteriota > Methanoculleus)
The steps and any description are KEGG's general ones. This genome's genes are matched to them by orthology.

## Reaction sequence 1
(1) alpha-D-Glucose => alpha-D-Glucose 6-phosphate. ATP + alpha-D-Glucose <=> ADP + alpha-D-Glucose 6-phosphate (R01786, EC 2.7.1.2). Catalysed by glucokinase: OH143_06710.
(2) alpha-D-Glucose 6-phosphate <=> D-Fructose 6-phosphate (R13199, EC 5.3.1.9). Catalysed by glucose-6-phosphate isomerase, archaeal: OH143_09140.
(3) D-Fructose 6-phosphate => D-Fructose 1,6-bisphosphate. ATP + D-Fructose 6-phosphate <=> ADP + D-Fructose 1,6-bisphosphate (R00756, EC 2.7.1.11). Catalysed by 6-phosphofructokinase 1: pfkA (OH143_11360); ATP-dependent phosphofructokinase / diphosphate-dependent phosphofructokinase: OH143_01065.
(4) D-Fructose 1,6-bisphosphate <=> Glycerone phosphate + D-Glyceraldehyde 3-phosphate (R01068, EC 4.1.2.13). Catalysed by fructose 1,6-bisphosphate aldolase/phosphatase: fbp (OH143_02035); fructose-bisphosphate aldolase / 6-deoxy-5-ketofructose 1-phosphate synthase: OH143_01060; fructose-bisphosphate aldolase / 2-amino-3,7-dideoxy-D-threo-hept-6-ulosonate synthase: OH143_00745, OH143_00750.
(5) Glycerone phosphate <=> D-Glyceraldehyde 3-phosphate. D-Glyceraldehyde 3-phosphate <=> Glycerone phosphate (R01015, EC 5.3.1.1). Catalysed by triosephosphate isomerase (TIM): tpiA (OH143_00690).
(6) D-Glyceraldehyde 3-phosphate <=> 3-Phospho-D-glyceroyl phosphate. D-Glyceraldehyde 3-phosphate + Orthophosphate + NAD+ <=> 3-Phospho-D-glyceroyl phosphate + NADH + H+ (R01061, EC 1.2.1.59). Catalysed by glyceraldehyde-3-phosphate dehydrogenase (NAD(P)+) (phosphorylating): OH143_06760. Alternatively: D-Glyceraldehyde 3-phosphate + Orthophosphate + NADP+ <=> 3-Phospho-D-glyceroyl phosphate + NADPH + H+ (R01063, EC 1.2.1.59). Catalysed by glyceraldehyde-3-phosphate dehydrogenase (NAD(P)+) (phosphorylating): OH143_06760.
(7) 3-Phospho-D-glyceroyl phosphate <=> 3-Phospho-D-glycerate. ATP + 3-Phospho-D-glycerate <=> ADP + 3-Phospho-D-glyceroyl phosphate (R01512, EC 2.7.2.3). Catalysed by phosphoglycerate kinase: OH143_08220, OH143_11365.
(8) 3-Phospho-D-glycerate <=> 2-Phospho-D-glycerate. 2-Phospho-D-glycerate <=> 3-Phospho-D-glycerate (R01518, EC 5.4.2.11, 5.4.2.12). Catalysed by 2,3-bisphosphoglycerate-dependent phosphoglycerate mutase: gpmA (OH143_11985); 2,3-bisphosphoglycerate-independent phosphoglycerate mutase: OH143_08820, OH143_10230.
(9) 2-Phospho-D-glycerate <=> Phosphoenolpyruvate. 2-Phospho-D-glycerate <=> Phosphoenolpyruvate + H2O (R00658, EC 4.2.1.11). Catalysed by enolase 1/2/3: eno (OH143_03270), eno (OH143_10535).
(10) Phosphoenolpyruvate => Pyruvate. ATP + Pyruvate <=> ADP + Phosphoenolpyruvate (R00200, EC 2.7.1.40). Catalysed by pyruvate kinase: pyk (OH143_09350).

## Further reactions
* D-Fructose 1,6-bisphosphate => D-Fructose 6-phosphate. D-Fructose 1,6-bisphosphate + H2O <=> D-Fructose 6-phosphate + Orthophosphate (R00762, EC 3.1.3.11). Catalysed by fructose 1,6-bisphosphate aldolase/phosphatase: fbp.
* Pyruvate <=> Acetyl-CoA. 2 Reduced ferredoxin + Acetyl-CoA + CO2 + 2 H+ <=> 2 Oxidized ferredoxin + Pyruvate + CoA (R01196, EC 1.2.7.1, 1.2.7.11). Catalysed by pyruvate ferredoxin oxidoreductase alpha subunit: porA (OH143_05870), porA (OH143_10265); pyruvate ferredoxin oxidoreductase beta subunit: OH143_05865, OH143_10270; pyruvate ferredoxin oxidoreductase delta subunit: OH143_05880, OH143_10260; pyruvate ferredoxin oxidoreductase gamma subunit: OH143_05875, OH143_10255; 2-oxoglutarate/2-oxoacid ferredoxin oxidoreductase subunit alpha: OH143_04425, OH143_10935; 2-oxoglutarate/2-oxoacid ferredoxin oxidoreductase subunit beta: OH143_04430, OH143_10930.
* Enzyme N6-(dihydrolipoyl)lysine <=> Enzyme N6-(lipoyl)lysine. Enzyme N6-(dihydrolipoyl)lysine + NAD+ <=> Enzyme N6-(lipoyl)lysine + NADH + H+ (R07618, EC 1.8.1.4). Catalysed by dihydrolipoyl dehydrogenase: OH143_09165.
* beta-D-Glucose => beta-D-Glucose 6-phosphate. ATP + beta-D-Glucose <=> ADP + beta-D-Glucose 6-phosphate (R01600, EC 2.7.1.2). Catalysed by glucokinase: OH143_06710.
* alpha-D-Glucose 6-phosphate <=> beta-D-Glucose 6-phosphate (R02739, EC 5.3.1.9). Catalysed by glucose-6-phosphate isomerase, archaeal: OH143_09140.
* alpha-D-Glucose 6-phosphate <=> beta-D-Fructose 6-phosphate (R02740, EC 5.3.1.9). Catalysed by glucose-6-phosphate isomerase, archaeal: OH143_09140.
* D-Fructose 6-phosphate <=> D-Fructose 1,6-bisphosphate. Diphosphate + D-Fructose 6-phosphate <=> Orthophosphate + D-Fructose 1,6-bisphosphate (R00764, EC 2.7.1.90). Catalysed by ATP-dependent phosphofructokinase / diphosphate-dependent phosphofructokinase: OH143_01065.
* Pyruvate <=> Phosphoenolpyruvate. ATP + Pyruvate + H2O <=> AMP + Phosphoenolpyruvate + Orthophosphate (R00199, EC 2.7.9.2). Catalysed by pyruvate, water dikinase: ppsA (OH143_03495).
* Acetate => Acetyl-CoA. ATP + Acetate + CoA <=> AMP + Diphosphate + Acetyl-CoA (R00235, EC 6.2.1.1). Catalysed by acetyl-CoA synthetase: OH143_00490, acs (OH143_01170), acs (OH143_06980), OH143_12495.
* D-Glucose 1-phosphate <=> alpha-D-Glucose 6-phosphate (R00959, EC 5.4.2.2). Catalysed by phosphomannomutase / phosphoglucomutase: glmM (OH143_10490).

## Compounds on the reference map, across all species
Pyruvate; Acetyl-CoA; D-Glucose; Acetate; Oxaloacetate; Thiamin diphosphate; Phosphoenolpyruvate; Acetaldehyde; D-Fructose 6-phosphate; D-Glucose 1-phosphate; Glycerone phosphate; D-Glyceraldehyde 3-phosphate; (S)-Lactate; 3-Phospho-D-glycerate; beta-D-Glucose; 3-Phospho-D-glyceroyl phosphate; alpha-D-Glucose; D-Fructose 1,6-bisphosphate; Ethanol; 2-Phospho-D-glycerate; alpha-D-Glucose 6-phosphate; 2,3-Bisphospho-D-glycerate; beta-D-Glucose 6-phosphate; Salicin; 2-(alpha-Hydroxyethyl)thiamine diphosphate; Arbutin; Arbutin 6-phosphate; Salicin 6-phosphate; Enzyme N6-(lipoyl)lysine; Enzyme N6-(dihydrolipoyl)lysine; [Dihydrolipoyllysine-residue acetyltransferase] S-acetyldihydrolipoyllysine

The pathway described above: Glycolysis / Gluconeogenesis - Methanoculleus submarinus
KEGG pathway msum00010
Class: Metabolism > Carbohydrate metabolism

Glycolysis is the process of converting glucose into pyruvate and generating small amounts of ATP (energy) and NADH (reducing power). It is a central pathway that produces important precursor metabolites: six-carbon compounds of glucose-6P and fructose-6P and three-carbon compounds of glycerone-P, glyceraldehyde-3P, glycerate-3P, phosphoenolpyruvate, and pyruvate. Acetyl-CoA, another important precursor metabolite, is produced by oxidative decarboxylation of pyruvate. When the enzyme genes of this pathway are examined in completely sequenced genomes, the reaction steps of three-carbon compounds from glycerone-P to pyruvate form a conserved core module, which is found in almost all organisms and which sometimes contains operon structures in bacterial genomes. Gluconeogenesis is a synthesis pathway of glucose from noncarbohydrate precursors. It is essentially a reversal of glycolysis with minor variations of alternative paths.

## Modules complete in this genome
* Glycolysis, core module involving three-carbon compounds (M00002)
* Glycolysis (Embden-Meyerhof pathway), glucose => pyruvate (M00001)
* Pyruvate oxidation, pyruvate => acetyl-CoA (M00307)

## Related pathways
* Citrate cycle (TCA cycle); Pentose phosphate pathway; Starch and sucrose metabolism; Pyruvate metabolism; Propanoate metabolism; Carbon fixation by Calvin cycle
